5-phospho-alpha-D-ribose 1-diphosphate biosynthesis in Leptospira fainei serovar Hurstbridge str. BUT 6

Class: Metabolic intermediate biosynthesis. Proteins placed by automatic annotation (unreviewed entries).

Sub-pathway: 5-phospho-alpha-D-ribose 1-diphosphate from D-ribose 5-phosphate (route I)
Step 1 of 1: ribose-phosphate diphosphokinase (EC 2.7.6.1). Genes: prs (LEP1GSC058_2928, S3UY59)
  D-ribose 5-phosphate + ATP = 5-phospho-alpha-D-ribose 1-diphosphate + AMP + H(+) [RHEA:15609]
